A KEGG organism pathway
Organism: Algirhabdus cladophorae (Prokaryotes > Bacteria > Alphaproteobacteria > Algirhabdus)
Projected from a reference pathway through KEGG orthologs, so not all of it need apply to this organism.
Only part of this genome's gene assignments is listed here.

[Reactions]
* D-Xylulose <=> D-Xylulose 5-phosphate. ATP + D-Xylulose <=> ADP + D-Xylulose 5-phosphate (R01639, EC 2.7.1.17). Catalysed by xylulokinase: xylB (ACIRQ6_04220).
* D-Glucose 1-phosphate => UDP-glucose. UTP + D-Glucose 1-phosphate <=> Diphosphate + UDP-glucose (R00289, EC 2.7.7.9). Catalysed by UTP--glucose-1-phosphate uridylyltransferase: galU (ACIRQ6_17235).
* D-Glucuronate <=> D-Fructuronate (R01482, EC 5.3.1.12). Catalysed by glucuronate isomerase: uxaC (ACIRQ6_09655).
* D-Mannonate <=> 2-Dehydro-3-deoxy-D-gluconate. D-Mannonate <=> 2-Dehydro-3-deoxy-D-gluconate + H2O (R05606, EC 4.2.1.8). Catalysed by mannonate dehydratase: manD (ACIRQ6_01475).
* D-Galacturonate <=> D-Tagaturonate (R01983, EC 5.3.1.12). Catalysed by glucuronate isomerase: uxaC.
* D-Xylose <=> D-Xylulose (R01432, EC 5.3.1.5). Catalysed by xylose isomerase: xylA (ACIRQ6_03000).
* 4-Deoxy-L-threo-hex-4-enopyranuronate <=> 5-Dehydro-4-deoxy-D-glucuronate (R13196, EC 4.2.99.25). Catalysed by unsaturated pyranuronate lyase: ACIRQ6_18160.
* D-Ribulose 5-phosphate <=> D-Xylulose 5-phosphate (R01529, EC 5.1.3.1). Catalysed by ribulose-phosphate 3-epimerase: rpe (ACIRQ6_13540).

Name of this pathway: Pentose and glucuronate interconversions - Algirhabdus cladophorae
KEGG pathway acld00040
Class: Metabolism > Carbohydrate metabolism
